Histidine metabolism - Alkaliphilus oremlandii
KEGG pathway aoe00340
Organism: Alkaliphilus oremlandii (Prokaryotes > Bacteria > Clostridia > Alkaliphilus)
The steps and any description are KEGG's general ones. This genome's genes are matched to them by orthology.
Class: Metabolism > Amino acid metabolism

Histidine degradation, histidine => N-formiminoglutamate => glutamate (module M00045, complete in this genome)
(1) L-Histidine => Urocanate. L-Histidine <=> Urocanate + Ammonia (R01168, EC 4.3.1.3). Catalysed by histidine ammonia-lyase: Clos_1187.
(2) Urocanate => 4-Imidazolone-5-propanoate. 4-Imidazolone-5-propanoate <=> Urocanate + H2O (R02914, EC 4.2.1.49). Catalysed by urocanate hydratase: Clos_0579.
(3) 4-Imidazolone-5-propanoate => N-Formimino-L-glutamate. 4-Imidazolone-5-propanoate + H2O <=> N-Formimino-L-glutamate (R02288, EC 3.5.2.7). Catalysed by imidazolonepropionase: Clos_1188.
(4) N-Formimino-L-glutamate => N-Formyl-L-glutamate. Reaction R02286. No gene is listed for this step.
(5) N-Formyl-L-glutamate => L-Glutamate. Reaction R00525. No gene is listed for this step.
Alternative to steps 4-5: N-Formimino-L-glutamate <=> L-Glutamate. 5-Formiminotetrahydrofolate + L-Glutamate <=> Tetrahydrofolate + N-Formimino-L-glutamate (R02287, EC 2.1.2.5). Catalysed by glutamate formiminotransferase / 5-formyltetrahydrofolate cyclo-ligase: Clos_0580, Clos_0361.

Further reactions
3-(Imidazol-4-yl)-2-oxopropyl phosphate <=> L-Histidinol phosphate. L-Histidinol phosphate + 2-Oxoglutarate <=> 3-(Imidazol-4-yl)-2-oxopropyl phosphate + L-Glutamate (R03243, EC 2.6.1.9). Catalysed by histidinol-phosphate aminotransferase: Clos_0073.
L-Histidinol phosphate => L-Histidinol. L-Histidinol phosphate + H2O <=> L-Histidinol + Orthophosphate (R03013, EC 3.1.3.15). Catalysed by histidinol-phosphatase (PHP family): Clos_0339.
Imidazole-4-acetaldehyde => Imidazole-4-acetate. Imidazole-4-acetaldehyde + NAD+ + H2O <=> Imidazole-4-acetate + NADH + H+ (R04065, EC 1.2.1.3). Catalysed by aldehyde dehydrogenase (NAD+): Clos_0626.
Urocanate => Dihydrourocanate. Dihydrourocanate + Acceptor <=> Urocanate + Reduced acceptor (R10330, EC 1.3.99.33). Catalysed by urocanate reductase: Clos_0178.

Modules complete in this genome
Histidine degradation, histidine => N-formiminoglutamate => glutamate (M00045)
